MapMan bin: Multi-process regulation > pyrophosphate homeostasis > proton-translocating pyrophosphatase (VHP1)
Species: Dioscorea dumetorum
Database: MapMan bin assignment (PLAZA 5.0)
Identifier: 27.6.3
Parent bin: Multi-process regulation > pyrophosphate homeostasis

Genes assigned to this bin (2):
- DDU500G0283
- DDU430G0080
